Organism: Campylobacter gracilis RM3268. Proteins placed by automatic annotation (unreviewed entries).

Member: glycerol-3-phosphate dehydrogenase [NAD(P)(+)] (EC 1.1.1.94); glycerol-3-phosphate dehydrogenase (NAD(+)) (EC 1.1.1.8). Genes: gpsA (CAMGR0001_2398, C8PE48)
  sn-glycerol 3-phosphate + NAD(+) = dihydroxyacetone phosphate + NADH + H(+) [RHEA:11092]
  sn-glycerol 3-phosphate + NADP(+) = dihydroxyacetone phosphate + NADPH + H(+) [RHEA:11096]

Pathway: glycerophospholipid metabolism (membrane lipid metabolism) in Campylobacter gracilis RM3268.
